Mismatch repair - Zymomonas mobilis subsp. mobilis CP4 = NRRL B-14023
KEGG pathway zmc03430
Organism: Zymomonas mobilis subsp. mobilis CP4 = NRRL B-14023 (Prokaryotes > Bacteria > Alphaproteobacteria > Zymomonas)
Derived from the reference map by orthology, which does not show that the pathway is active here.
Class: Genetic Information Processing > Replication and repair

DNA mismatch repair (MMR) is a highly conserved biological pathway that plays a key role in maintaining genomic stability. MMR corrects DNA mismatches generated during DNA replication, thereby preventing mutations from becoming permanent in dividing cells. MMR also suppresses homologous recombination and was recently shown to play a role in DNA damage signaling. Defects in MMR are associated with genome-wide instability, predisposition to certain types of cancer including HNPCC, resistance to certain chemotherapeutic agents, and abnormalities in meiosis and sterility in mammalian systems. The Escherichia coli MMR pathway has been extensively studied and is well characterized. In E. coli, the mismatch-activated MutS-MutL-ATP complex licenses MutH to incise the nearest unmethylated GATC sequence. UvrD and an exonuclease generate a gap. This gap is filled by pol III and DNA ligase. The GATC sites are then methylated by Dam. Several human MMR proteins have been identified based on their homology to E. coli MMR proteins. These include human homologs of MutS and MutL. Although E. coli MutS and MutL proteins are homodimers, human MutS and MutL homologs are heterodimers. The role of hemimethylated dGATC sites as a signal for strand discrimination is not conserved from E. coli to human. Human MMR is presumed to be nick-directed in vivo, and is thought to discriminate daughter and template strands using a strand-specific nick.

[Genes]
- A265_00042: DNA polymerase III subunit chi [K02339; EC 2.7.7.7]
- recJ (A265_00105): Single-stranded-DNA-specific exonuclease recJ [K07462; EC 3.1.-.-]
- A265_00235: DNA polymerase III, delta' subunit [K02341; EC 2.7.7.7]
- dnaN (A265_00334): DNA polymerase III subunit beta [K02338; EC 2.7.7.7]
- A265_00445: DNA polymerase III subunits gamma and tau [K02343; EC 2.7.7.7]
- A265_00449: exodeoxyribonuclease VII small subunit [K03602; EC 3.1.11.6]
- uvrD (A265_00697): DNA helicase II [K03657; EC 5.6.2.4]
- ligA (A265_00898): DNA ligase [K01972; EC 6.5.1.2]
- mutL (A265_00907): DNA mismatch repair protein mutL [K03572]
- xseA (A265_00950): Exodeoxyribonuclease 7 large subunit [K03601; EC 3.1.11.6]
- dnaQ (A265_01172): DNA polymerase III subunit epsilon [K02342; EC 2.7.7.7]
- mutS (A265_01263): DNA mismatch repair protein mutS [K03555]
- ssb (A265_01612): Helix-destabilizing protein [K03111]
- dnaE1 (A265_01615): DNA polymerase III subunit alpha [K02337; EC 2.7.7.7]
- A265_01697: DNA polymerase III subunit delta [K02340; EC 2.7.7.7]
- dpnM (A265_01808): Modification methylase DpnIIA [K06223; EC 2.1.1.72]
